L-valine biosynthesis in Candidatus Thermokryptus mobilis

Class: Amino-acid biosynthesis. Proteins placed by automatic annotation (unreviewed entries).

Sub-pathway: L-valine from pyruvate
Step 1 of 4: acetolactate synthase (EC 2.2.1.6). Genes: JGI1_01003 (A0A0S4N047), JGI1_01004 (A0A0S4N1E0)
  2 pyruvate + H(+) = (2S)-2-acetolactate + CO2 [RHEA:25249]
Step 4 of 4: branched-chain-amino-acid transaminase (EC 2.6.1.42). Genes: ilvE (JGI1_00514, A0A0S4MX57)
  L-isoleucine + 2-oxoglutarate = (S)-3-methyl-2-oxopentanoate + L-glutamate [RHEA:24801]
  L-valine + 2-oxoglutarate = 3-methyl-2-oxobutanoate + L-glutamate [RHEA:24813]
  L-leucine + 2-oxoglutarate = 4-methyl-2-oxopentanoate + L-glutamate [RHEA:18321]
